A KEGG organism pathway
Organism: Neisseria weaveri (Prokaryotes > Bacteria > Betaproteobacteria > Neisseria)
The steps and any description are KEGG's general ones. This genome's genes are matched to them by orthology.

[Reaction sequence 1 (genes listed for only part of it)]
1) Chorismate <=> 4-Hydroxybenzoate. 4-Hydroxybenzoate + Pyruvate <=> Chorismate (R01302, EC 4.1.3.40). Catalysed by chorismate lyase: SAMEA3174300_0149.
2) 4-Hydroxybenzoate + all-trans-Polyprenyl diphosphate => 4-Hydroxy-3-polyprenylbenzoate. all-trans-Polyprenyl diphosphate + 4-Hydroxybenzoate <=> 4-Hydroxy-3-polyprenylbenzoate + Diphosphate (R05000, EC 2.5.1.39). Catalysed by 4-hydroxybenzoate polyprenyltransferase: ubiA (SAMEA3174300_0150).
3) 4-Hydroxy-3-polyprenylbenzoate => 2-Polyprenylphenol. 2-Polyprenylphenol + CO2 <=> 4-Hydroxy-3-polyprenylbenzoate (R04985, EC 4.1.1.98). Catalysed by 4-hydroxy-3-polyprenylbenzoate decarboxylase: ubiD (SAMEA3174300_0108); flavin prenyltransferase: SAMEA3174300_0654.
4) 2-Polyprenylphenol => 2-Polyprenyl-6-hydroxyphenol. 2-Polyprenylphenol + NADPH + H+ + Oxygen <=> 2-Polyprenyl-6-hydroxyphenol + NADP+ + H2O (R08768, EC 1.14.13.240). Catalysed by 2-polyprenylphenol 6-hydroxylase: ubiF (SAMEA3174300_0616).
5) 2-Polyprenyl-6-hydroxyphenol => 2-Polyprenyl-6-methoxyphenol. 2-Polyprenyl-6-hydroxyphenol + S-Adenosyl-L-methionine <=> 2-Polyprenyl-6-methoxyphenol + S-Adenosyl-L-homocysteine (R08769, EC 2.1.1.222). Catalysed by 2-polyprenyl-6-hydroxyphenyl methylase / 3-demethylubiquinone-9 3-methyltransferase: ubiG (SAMEA3174300_1872).
6) 2-Polyprenyl-6-methoxyphenol => 2-Methoxy-6-all-trans-polyprenyl-1,4-benzoquinol. 2-Polyprenyl-6-methoxyphenol + Oxygen <=> 2-Methoxy-6-all-trans-polyprenyl-1,4-benzoquinol + H2O (R12658, EC 1.14.13.-). Catalysed by 2-octaprenyl-6-methoxyphenol hydroxylase: ubiH_1 (SAMEA3174300_0618).
7) 2-Methoxy-6-all-trans-polyprenyl-1,4-benzoquinol => 5-Methoxy-2-methyl-3-(all-trans-polyprenyl)benzene-1,4-diol. S-Adenosyl-L-methionine + 2-Methoxy-6-all-trans-polyprenyl-1,4-benzoquinol <=> S-Adenosyl-L-homocysteine + 5-Methoxy-2-methyl-3-(all-trans-polyprenyl)benzene-1,4-diol (R09737, EC 2.1.1.201). Catalysed by demethylmenaquinone methyltransferase / 2-methoxy-6-polyprenyl-1,4-benzoquinol methylase: ubiE (SAMEA3174300_0388).
8) 5-Methoxy-2-methyl-3-(all-trans-polyprenyl)benzene-1,4-diol => 3-Demethylubiquinol. Reaction R12067. No gene is listed for this step.
9) 3-Demethylubiquinol => Ubiquinol. S-Adenosyl-L-methionine + 3-Demethylubiquinol <=> S-Adenosyl-L-homocysteine + Ubiquinol (R12657, EC 2.1.1.64). Catalysed by 2-polyprenyl-6-hydroxyphenyl methylase / 3-demethylubiquinone-9 3-methyltransferase: ubiG.

[Further reactions]
- 1,4-Dihydroxy-2-naphthoate + all-trans-Polyprenyl diphosphate => Demethylmenaquinol. all-trans-Polyprenyl diphosphate + 1,4-Dihydroxy-2-naphthoate <=> Demethylmenaquinol + Diphosphate + CO2 (R10757, EC 2.5.1.74). Catalysed by 1,4-dihydroxy-2-naphthoate polyprenyltransferase: menA (SAMEA3174300_2030).
- Demethylmenaquinol => Menaquinol. Demethylmenaquinol + S-Adenosyl-L-methionine <=> Menaquinol + S-Adenosyl-L-homocysteine (R09736, EC 2.1.1.163). Catalysed by demethylmenaquinone methyltransferase / 2-methoxy-6-polyprenyl-1,4-benzoquinol methylase: ubiE.
- Phylloquinone => Phylloquinol. Phylloquinone + NADH + H+ <=> Phylloquinol + NAD+ (R03816, EC 1.6.5.2). Catalysed by NAD(P)H dehydrogenase (quinone): wrbA (SAMEA3174300_1526).
- Menaquinone => Menaquinol. Menaquinone + H+ + NADH <=> Menaquinol + NAD+ (R02964, EC 1.6.5.2). Catalysed by NAD(P)H dehydrogenase (quinone): wrbA.
- 3-(4-Hydroxyphenyl)pyruvate => Homogentisate. 3-(4-Hydroxyphenyl)pyruvate + Oxygen <=> Homogentisate + CO2 (R02521, EC 1.13.11.27). Catalysed by 4-hydroxyphenylpyruvate dioxygenase: hpd (SAMEA3174300_0909).
- 2-Polyprenyl-6-methoxyphenol + Oxygen <=> 2-Polyprenyl-6-methoxy-1,4-benzoquinone + H2O (R08773, EC 1.14.13.-). Catalysed by 2-octaprenyl-6-methoxyphenol hydroxylase: ubiH_1.
- 2-Polyprenyl-6-methoxy-1,4-benzoquinone + S-Adenosyl-L-methionine <=> 2-Polyprenyl-3-methyl-6-methoxy-1,4-benzoquinone + S-Adenosyl-L-homocysteine (R08774). Catalysed by demethylmenaquinone methyltransferase / 2-methoxy-6-polyprenyl-1,4-benzoquinol methylase: ubiE.

This pathway is Ubiquinone and other terpenoid-quinone biosynthesis - Neisseria weaveri.
KEGG pathway nwe00130
Class: Metabolism > Metabolism of cofactors and vitamins
